Organism: Beta vulgaris
Source: MapMan bin assignment (PLAZA 5.0)

Genes assigned to this bin (5):
EL10Ac3g07272, EL10Ac6g15471, EL10Ac2g03212, EL10Ac6g15470, EL10Ac3g07271

MapMan bin: Cell cycle organisation > cell cycle control > cyclin-dependent regulation > cyclin activities > cyclin (CYCB)
Identifier: 13.1.1.1.2
Parent bin: Cell cycle organisation > cell cycle control > cyclin-dependent regulation > cyclin activities
